Phenylalanine metabolism - Streptantibioticus cattleyicolor NRRL 8057 = DSM 46488
KEGG pathway sct00360
Organism: Streptantibioticus cattleyicolor NRRL 8057 = DSM 46488 (Prokaryotes > Bacteria > Actinomycetota > Streptantibioticus)
Genes are placed on KEGG's reference pathway by orthology. The organism may not use every step.
Class: Metabolism > Amino acid metabolism

Phenylacetate degradation, phenylaxetate => acetyl-CoA/succinyl-CoA (module M00878, partly present):
(1) Phenylacetic acid => Phenylacetyl-CoA. ATP + Phenylacetic acid + CoA <=> AMP + Diphosphate + Phenylacetyl-CoA (R02539, EC 6.2.1.30). Catalysed by phenylacetate-CoA ligase: paaK (SCAT_5038).
(2) Phenylacetyl-CoA => 2-(1,2-Epoxy-1,2-dihydrophenyl)acetyl-CoA. Phenylacetyl-CoA + Oxygen + NADPH + H+ <=> 2-(1,2-Epoxy-1,2-dihydrophenyl)acetyl-CoA + H2O + NADP+ (R09838, EC 1.14.13.149). Catalysed by ring-1,2-phenylacetyl-CoA epoxidase subunit PaaA: paaA (SCAT_3069); ring-1,2-phenylacetyl-CoA epoxidase subunit PaaB: paaB (SCAT_3070); ring-1,2-phenylacetyl-CoA epoxidase subunit PaaC: paaC (SCAT_3071); ring-1,2-phenylacetyl-CoA epoxidase subunit PaaD: paaD (SCAT_3072); ring-1,2-phenylacetyl-CoA epoxidase subunit PaaE: SCAT_3073.
(3) 2-(1,2-Epoxy-1,2-dihydrophenyl)acetyl-CoA <=> 2-Oxepin-2(3H)-ylideneacetyl-CoA (R09837, EC 5.3.3.18). Catalysed by 2-(1,2-epoxy-1,2-dihydrophenyl)acetyl-CoA isomerase: fadB (SCAT_2367), fadB (SCAT_4001).
(4) 2-Oxepin-2(3H)-ylideneacetyl-CoA => 3-Oxo-5,6-dehydrosuberyl-CoA semialdehyde. Reaction R09836. No gene is listed for this step.
(5) 3-Oxo-5,6-dehydrosuberyl-CoA semialdehyde => 3-Oxo-5,6-dehydrosuberyl-CoA. Reaction R09820. No gene is listed for this step.
(6) 3-Oxo-5,6-dehydrosuberyl-CoA => 5-Carboxy-2-pentenoyl-CoA. 3-Oxo-5,6-dehydrosuberyl-CoA + CoA <=> 5-Carboxy-2-pentenoyl-CoA + Acetyl-CoA (R09839, EC 2.3.1.223). Catalysed by 2-(1,2-epoxy-1,2-dihydrophenyl)acetyl-CoA isomerase: fadB.
(7) 5-Carboxy-2-pentenoyl-CoA => (3S)-3-Hydroxyadipyl-CoA. 5-Carboxy-2-pentenoyl-CoA + H2O <=> (3S)-3-Hydroxyadipyl-CoA (R06942, EC 4.2.1.17). Catalysed by enoyl-CoA hydratase: echA (SCAT_4265).
(8) (3S)-3-Hydroxyadipyl-CoA => 3-Oxoadipyl-CoA. (3S)-3-Hydroxyadipyl-CoA + NAD+ <=> 3-Oxoadipyl-CoA + NADH + H+ (R06941, EC 1.1.1.157). Catalysed by 3-hydroxybutyryl-CoA dehydrogenase: paaH (SCAT_3064), hbd (SCAT_4202), SCAT_4861, hbd (SCAT_5213), hbd (SCAT_p0310), SCAT_p1329.
(9) 3-Oxoadipyl-CoA => Succinyl-CoA. Reaction R00829. No gene is listed for this step.

Further reactions:
trans-Cinnamate => cis-3-(3-Carboxyethenyl)-3,5-cyclohexadiene-1,2-diol. trans-Cinnamate + Oxygen + NADH + H+ <=> cis-3-(3-Carboxyethenyl)-3,5-cyclohexadiene-1,2-diol + NAD+ (R06783, EC 1.14.12.19). Catalysed by 3-phenylpropionate/trans-cinnamate dioxygenase ferredoxin reductase component: fprE (SCAT_1228), SCAT_1535; 3-phenylpropionate/trans-cinnamate dioxygenase ferredoxin component: hcaC (SCAT_1085).
trans-3-Hydroxycinnamate => trans-2,3-Dihydroxycinnamate. trans-3-Hydroxycinnamate + Oxygen + NADH + H+ <=> trans-2,3-Dihydroxycinnamate + H2O + NAD+ (R06787, EC 1.14.13.127). Catalysed by 3-(3-hydroxy-phenyl)propionate hydroxylase: SCAT_5484, SCAT_5493.
3-(3-Hydroxyphenyl)propanoic acid => 3-(2,3-Dihydroxyphenyl)propanoate. 3-(3-Hydroxyphenyl)propanoic acid + Oxygen + NADH + H+ <=> 3-(2,3-Dihydroxyphenyl)propanoate + H2O + NAD+ (R06786, EC 1.14.13.127). Catalysed by 3-(3-hydroxy-phenyl)propionate hydroxylase: SCAT_5484, SCAT_5493.
Phenylpropanoate => cis-3-(Carboxy-ethyl)-3,5-cyclo-hexadiene-1,2-diol. Phenylpropanoate + Oxygen + NADH + H+ <=> cis-3-(Carboxy-ethyl)-3,5-cyclo-hexadiene-1,2-diol + NAD+ (R06782, EC 1.14.12.19). Catalysed by 3-phenylpropionate/trans-cinnamate dioxygenase ferredoxin reductase component: fprE, SCAT_1535; 3-phenylpropionate/trans-cinnamate dioxygenase ferredoxin component: hcaC.
Phenylpyruvate <=> L-Phenylalanine. L-Phenylalanine + 2-Oxoglutarate <=> Phenylpyruvate + L-Glutamate (R00694, EC 2.6.1.1, 2.6.1.9). Catalysed by aspartate aminotransferase: aspC (SCAT_3558); histidinol-phosphate aminotransferase: pat (SCAT_0189), SCAT_1056, hisC (SCAT_1173), pat (SCAT_3188).
Phenylpyruvate => 2-Hydroxyphenylacetate. Phenylpyruvate + Oxygen <=> 2-Hydroxyphenylacetate + CO2 (R01372, EC 1.13.11.27). Catalysed by 4-hydroxyphenylpyruvate dioxygenase: hpd (SCAT_1957).
2-Phenylacetamide => Phenylacetic acid. 2-Phenylacetamide + H2O <=> Phenylacetic acid + Ammonia (R02540, EC 3.5.1.4). Catalysed by amidase: SCAT_0168, bam (SCAT_3582), SCAT_5475, nylA (SCAT_p0342), amiC (SCAT_p0527).
L-Phenylalanine => 2-Phenylacetamide. L-Phenylalanine + Oxygen <=> 2-Phenylacetamide + CO2 (R00698, EC 1.11.1.21). Catalysed by catalase-peroxidase: katG (SCAT_p0426).
Phenethylamine <=> Phenylacetaldehyde. Phenethylamine + Oxygen + H2O <=> Phenylacetaldehyde + Ammonia + Hydrogen peroxide (R02613, EC 1.4.3.21, 1.4.3.4). Catalysed by monoamine oxidase: SCAT_p0886, aofH (SCAT_p1120); primary-amine oxidase: SCAT_5049.
Phenylethyl alcohol <=> Phenylacetaldehyde. Phenylethyl alcohol + NAD+ <=> Phenylacetaldehyde + NADH + H+ (R02611, EC 1.1.1.90). Catalysed by aryl-alcohol dehydrogenase: xylB (SCAT_p0074), xylB (SCAT_p1472).
